Mild drought

Organism: Cucumis sativus
Source: Plant Reactome R-CSA-9928970

Inferred computationally, by protein orthology, from the curated rice pathway; names of forms and residue numbers follow that pathway's proteins.

Part of: Flowering under drought stress
Child pathways:
- Drought escape (DE) via ABA-dependent pathway
- Drought escape (DE) via ABA-independent pathway

Members (sub-pathways included) (6): Csa_7G387730, LOC101203950, LOC101212197, LOC101219152, LOC101220107, LOC101223043